Organism: Anopheles gambiae. Proteins placed by automatic annotation (unreviewed entries).

Sub-pathway: selenocysteinyl-tRNA(Sec) from L-seryl-tRNA(Sec) (archaeal/eukaryal route)
Step 2 of 2: O-phospho-L-seryl-tRNA(Sec):L-selenocysteinyl-tRNA synthase (EC 2.9.1.2). Genes: AGAP012869 (Q5TYC4), 1274185 (Q7QAU9)
  O-phospho-L-seryl-tRNA(Sec) + selenophosphate + H2O = L-selenocysteinyl-tRNA(Sec) + 2 phosphate [RHEA:25041]

Pathway: selenocysteinyl-tRNA(Sec) biosynthesis (aminoacyl-trna biosynthesis) in Anopheles gambiae.
